A KEGG organism pathway
Organism: Nocardia huaxiensis (Prokaryotes > Bacteria > Actinomycetota > Nocardia)
Projected from a reference pathway through KEGG orthologs, so not all of it need apply to this organism.

[Reaction sequence 1]
Step 1: D-Glyceraldehyde 3-phosphate + Pyruvate <=> 1-Deoxy-D-xylulose 5-phosphate. Pyruvate + D-Glyceraldehyde 3-phosphate <=> 1-Deoxy-D-xylulose 5-phosphate + CO2 (R05636, EC 2.2.1.7). Catalysed by 1-deoxy-D-xylulose-5-phosphate synthase: H0264_16260, H0264_29390.
Step 2: 1-Deoxy-D-xylulose 5-phosphate => 2-C-Methyl-D-erythritol 4-phosphate. 2-C-Methyl-D-erythritol 4-phosphate + NADP+ <=> 1-Deoxy-D-xylulose 5-phosphate + NADPH + H+ (R05688, EC 1.1.1.267). Catalysed by 1-deoxy-D-xylulose-5-phosphate reductoisomerase: H0264_32140.
Step 3: 2-C-Methyl-D-erythritol 4-phosphate => 4-(Cytidine 5'-diphospho)-2-C-methyl-D-erythritol. 2-C-Methyl-D-erythritol 4-phosphate + CTP <=> 4-(Cytidine 5'-diphospho)-2-C-methyl-D-erythritol + Diphosphate (R05633, EC 2.7.7.60). Catalysed by 2-C-methyl-D-erythritol 4-phosphate cytidylyltransferase: H0264_03620.
Step 4: 4-(Cytidine 5'-diphospho)-2-C-methyl-D-erythritol => 2-Phospho-4-(cytidine 5'-diphospho)-2-C-methyl-D-erythritol. 4-(Cytidine 5'-diphospho)-2-C-methyl-D-erythritol + ATP <=> 2-Phospho-4-(cytidine 5'-diphospho)-2-C-methyl-D-erythritol + ADP (R05634, EC 2.7.1.148). Catalysed by 4-diphosphocytidyl-2-C-methyl-D-erythritol kinase: H0264_10140.
Step 5: 2-Phospho-4-(cytidine 5'-diphospho)-2-C-methyl-D-erythritol => 2-C-Methyl-D-erythritol 2,4-cyclodiphosphate. 2-Phospho-4-(cytidine 5'-diphospho)-2-C-methyl-D-erythritol <=> 2-C-Methyl-D-erythritol 2,4-cyclodiphosphate + CMP (R05637, EC 4.6.1.12). Catalysed by 2-C-methyl-D-erythritol 2,4-cyclodiphosphate synthase: H0264_03615.
Step 6: 2-C-Methyl-D-erythritol 2,4-cyclodiphosphate => 1-Hydroxy-2-methyl-2-butenyl 4-diphosphate. 2-C-Methyl-D-erythritol 2,4-cyclodiphosphate + 2 Reduced ferredoxin <=> 1-Hydroxy-2-methyl-2-butenyl 4-diphosphate + H2O + 2 Oxidized ferredoxin (R08689, EC 1.17.7.1). Catalysed by (E)-4-hydroxy-3-methylbut-2-enyl-diphosphate synthase: ispG (H0264_16255), ispG (H0264_32125). Alternatively: 1-Hydroxy-2-methyl-2-butenyl 4-diphosphate + H2O + Oxidized flavodoxin <=> 2-C-Methyl-D-erythritol 2,4-cyclodiphosphate + Reduced flavodoxin (R10859, EC 1.17.7.3). Catalysed by (E)-4-hydroxy-3-methylbut-2-enyl-diphosphate synthase: ispG.
Step 7: 1-Hydroxy-2-methyl-2-butenyl 4-diphosphate => Isopentenyl diphosphate. 1-Hydroxy-2-methyl-2-butenyl 4-diphosphate + 2 Reduced ferredoxin + 2 H+ <=> Isopentenyl diphosphate + 2 Oxidized ferredoxin + H2O (R05884, EC 1.17.7.4). Catalysed by 4-hydroxy-3-methylbut-2-en-1-yl diphosphate reductase: H0264_11170, H0264_16280.
Step 8: Isopentenyl diphosphate <=> Dimethylallyl diphosphate (R01123, EC 5.3.3.2). Catalysed by isopentenyl-diphosphate Delta-isomerase: idi (H0264_17885).

[Reaction sequence 2]
Step 1: Dimethylallyl diphosphate + Isopentenyl diphosphate => Geranyl diphosphate. Dimethylallyl diphosphate + Isopentenyl diphosphate <=> Diphosphate + Geranyl diphosphate (R01658, EC 2.5.1.1). Catalysed by geranylgeranyl diphosphate synthase, type I: H0264_13610, H0264_16270, H0264_16440, H0264_22915.
Step 2: Geranyl diphosphate + Isopentenyl diphosphate => trans,trans-Farnesyl diphosphate. Geranyl diphosphate + Isopentenyl diphosphate <=> Diphosphate + trans,trans-Farnesyl diphosphate (R02003, EC 2.5.1.10). Catalysed by geranylgeranyl diphosphate synthase, type I: H0264_13610, H0264_16270, H0264_16440, H0264_22915.
Step 3: trans,trans-Farnesyl diphosphate + Isopentenyl diphosphate => Geranylgeranyl diphosphate. trans,trans-Farnesyl diphosphate + Isopentenyl diphosphate <=> Diphosphate + Geranylgeranyl diphosphate (R02061, EC 2.5.1.29). Catalysed by geranylgeranyl diphosphate synthase, type I: H0264_13610, H0264_16270, H0264_16440, H0264_22915.

[Further reactions]
Acetyl-CoA <=> Acetoacetyl-CoA. 2 Acetyl-CoA <=> CoA + Acetoacetyl-CoA (R00238, EC 2.3.1.9). Catalysed by acetyl-CoA C-acetyltransferase: H0264_00165, H0264_00875, H0264_02560, H0264_04050, H0264_10755, H0264_19290, H0264_19300, H0264_23875, H0264_26430, H0264_26445, H0264_26625, H0264_36020, H0264_37095.
Geranyl diphosphate + Isopentenyl diphosphate => 2-cis,6-trans-Farnesyl diphosphate. Geranyl diphosphate + Isopentenyl diphosphate <=> 2-cis,6-trans-Farnesyl diphosphate + Diphosphate (R08528, EC 2.5.1.68). Catalysed by short-chain Z-isoprenyl diphosphate synthase: H0264_11045.
1-Hydroxy-2-methyl-2-butenyl 4-diphosphate => Dimethylallyl diphosphate. Dimethylallyl diphosphate + 2 Oxidized ferredoxin + H2O <=> 1-Hydroxy-2-methyl-2-butenyl 4-diphosphate + 2 Reduced ferredoxin + 2 H+ (R08210, EC 1.17.7.4). Catalysed by 4-hydroxy-3-methylbut-2-en-1-yl diphosphate reductase: H0264_11170, H0264_16280.
trans,trans-Farnesyl diphosphate => di-trans,poly-cis-Undecaprenyl diphosphate. trans,trans-Farnesyl diphosphate + 8 Isopentenyl diphosphate <=> di-trans,poly-cis-Undecaprenyl diphosphate + 8 Diphosphate (R06447, EC 2.5.1.31). Catalysed by undecaprenyl diphosphate synthase: H0264_14360.

This pathway is Terpenoid backbone biosynthesis - Nocardia huaxiensis.
KEGG pathway nhu00900
Class: Metabolism > Metabolism of terpenoids and polyketides

[Modules complete in this genome]
C10-C20 isoprenoid biosynthesis, bacteria (M00364)
C10-C20 isoprenoid biosynthesis, archaea (M00365)
C5 isoprenoid biosynthesis, non-mevalonate pathway (M00096)
